Biotin biosynthesis in Reichenbachiella agariperforans

Class: Cofactor biosynthesis. Proteins placed by automatic annotation (unreviewed entries).

Sub-pathway: 7,8-diaminononanoate from 8-amino-7-oxononanoate (SAM route)
Step 1 of 1: adenosylmethionine--8-amino-7-oxononanoate transaminase (EC 2.6.1.62). Genes: bioA (SAMN04488028_105283, A0A1M6T4I3)
  (8S)-8-amino-7-oxononanoate + S-adenosyl-L-methionine = S-adenosyl-4-methylsulfanyl-2-oxobutanoate + (7R,8S)-7,8-diammoniononanoate [RHEA:16861]

Sub-pathway: biotin from 7,8-diaminononanoate
Step 1 of 2: dethiobiotin synthase (EC 6.3.3.3). Genes: bioD (SAMN04488028_105282, A0A1M6T4J3)
  (7R,8S)-7,8-diammoniononanoate + CO2 + ATP = (4R,5S)-dethiobiotin + ADP + phosphate + 3 H(+) [RHEA:15805]
  (7R,8S)-8-amino-7-(carboxyamino)nonanoate + ATP = (4R,5S)-dethiobiotin + ADP + phosphate + H(+) [RHEA:63684]
Step 2 of 2: biotin synthase (EC 2.8.1.6). Genes: bioB (SAMN04488028_101440, A0A1M6K4G4)
  (4R,5S)-dethiobiotin + (sulfur carrier)-SH + 2 reduced [2Fe-2S]-[ferredoxin] + 2 S-adenosyl-L-methionine = (sulfur carrier)-H + biotin + 2 5'-deoxyadenosine + 2 L-methionine + 2 oxidized [2Fe-2S]-[ferredoxin] [RHEA:22060]
